Organism: Mytilinidion resinicola. Proteins placed by automatic annotation (unreviewed entries).

Member: glycogen(starch) synthase (EC 2.4.1.11). Genes: BDZ99DRAFT_458219 (A0A6A6Z5E7)
  [(1->4)-alpha-D-glucosyl](n) + UDP-alpha-D-glucose = [(1->4)-alpha-D-glucosyl](n+1) + UDP + H(+) [RHEA:18549]
Other members. Genes: BDZ99DRAFT_461999 (A0A6A6YRV3), BDZ99DRAFT_505173 (A0A6A6ZB77)

Pathway: glycogen biosynthesis (glycan biosynthesis) in Mytilinidion resinicola.
